RNA biosynthesis > RNA polymerase III-dependent transcription > transcription factor (TFIIIa)
Cardamine hirsuta, MapMan bin assignment (PLAZA 5.0)

Identifier: 15.4.2
Parent bin: RNA biosynthesis > RNA polymerase III-dependent transcription

Genes assigned to this bin (2):
- CARHR064860
- CARHR064870
